Sulfur metabolism - Guptibacillus hwajinpoensis
KEGG pathway phj00920
Organism: Guptibacillus hwajinpoensis (Prokaryotes > Bacteria > Bacilli > Guptibacillus)
Genes are placed on KEGG's reference pathway by orthology. The organism may not use every step.
Class: Metabolism > Energy metabolism

Assimilatory sulfate reduction, sulfate => H2S (module M00176, partly present):
1) Sulfate <=> Adenylyl sulfate. ATP + Sulfate <=> Diphosphate + Adenylyl sulfate (R00529, EC 2.7.7.4). Catalysed by sulfate adenylyltransferase: sat (LC071_04105), sat (LC071_10075).
2) Adenylyl sulfate => 3'-Phosphoadenylyl sulfate. ATP + Adenylyl sulfate <=> ADP + 3'-Phosphoadenylyl sulfate (R00509, EC 2.7.1.25). Catalysed by adenylylsulfate kinase: cysC (LC071_04100), cysC (LC071_10085).
3) 3'-Phosphoadenylyl sulfate => Sulfite. Thioredoxin + 3'-Phosphoadenylyl sulfate <=> Thioredoxin disulfide + Sulfite + Adenosine 3',5'-bisphosphate (R02021, EC 1.8.4.8). Catalysed by phosphoadenosine phosphosulfate reductase: LC071_04115.
4) Sulfite <=> Hydrogen sulfide. Hydrogen sulfide + 3 NADP+ + 3 H2O <=> Sulfite + 3 NADPH + 3 H+ (R00858, EC 1.8.1.2). Catalysed by sulfite reductase (NADPH) hemoprotein beta-component: cysI (LC071_19335).

Further reactions:
O-Acetyl-L-serine + Hydrogen sulfide => L-Cysteine. O-Acetyl-L-serine + Hydrogen sulfide <=> L-Cysteine + Acetate (R00897, EC 2.5.1.47). Catalysed by cysteine synthase: cysK (LC071_06010), cysK (LC071_12280).
3'-Phosphoadenylyl sulfate => Adenylyl sulfate. 3'-Phosphoadenylyl sulfate + H2O <=> Adenylyl sulfate + Orthophosphate (R00508, EC 3.1.3.7). Catalysed by bifunctional oligoribonuclease and PAP phosphatase NrnA: LC071_05635.
O-Succinyl-L-homoserine + Hydrogen sulfide => Succinate + L-Homocysteine. O-Succinyl-L-homoserine + Hydrogen sulfide <=> L-Homocysteine + Succinate (R01288, EC 2.5.1.48). Catalysed by cystathionine gamma-synthase: LC071_04065, LC071_17445.
L-Homocysteine => Hydrogen sulfide. L-Homocysteine + H2O <=> Hydrogen sulfide + Ammonia + 2-Oxobutanoate (R01283, EC 4.4.1.2). Catalysed by cystathionine gamma-lyase / homocysteine desulfhydrase: LC071_04670.
Thiosulfate => Sulfite. Thiosulfate + Cyanide ion <=> Sulfite + Thiocyanate (R01931, EC 2.8.1.1). Catalysed by thiosulfate/3-mercaptopyruvate sulfurtransferase: LC071_00175.
L-Homoserine => O-Succinyl-L-homoserine. Succinyl-CoA + L-Homoserine <=> CoA + O-Succinyl-L-homoserine (R01777, EC 2.3.1.46). Catalysed by homoserine O-acetyltransferase/O-succinyltransferase: LC071_07280.
